Organism: Flaviaestuariibacter flavus. Proteins placed by automatic annotation (unreviewed entries).

Member: lipid IVA 3-deoxy-D-manno-octulosonic acid transferase (EC 2.4.99.12). Genes: EPD60_05520 (A0A4R1BKA7)
  lipid IVA (E. coli) + CMP-3-deoxy-beta-D-manno-octulosonate = alpha-Kdo-(2->6)-lipid IVA (E. coli) + CMP + H(+) [RHEA:28066]

Pathway: LPS core biosynthesis (bacterial outer membrane biogenesis) in Flaviaestuariibacter flavus.
